Organism: Brassica napus
Source: MapMan bin assignment (PLAZA 5.0)

FCP families (62):
C03p06030, C01p44510, C03p14660, C09p65000, C03p76170, A08p30310, C01p49270, C09p04330, C04p11550, C05p45930, C01p15610, A08p24850, A01p20180, A03p05240, C03p83130, A04p28040, A07p10230, A09p04120, C08p31270, C07p28810, C07p29640, A05p12000, A10p25920, A03p52860, C05p28520,
C03p76180, A03p12450, C06p23220, C08p18780, A05p17240, C04p15540, A09p48910, C07p51300, A01p12960, C07p15760, A05p30020, A08p00210, C01p25320, C05p45290, A06p46440, C03p93290, C04p65450, C07p48650, A10p16170, A07p10240, C03p50450, C06p10810, A08p24860, A08p15030, A06p45950,
A09p36680, C09p49840, A07p22710, C04p67820, C03p00530, A03p41310, C03p50470, A04p30000, A05p30350, C06p16290, A03p00370, C09p68490

Subgroup 2 (2):
A03p19520, C03p22750

MapMan bin: Protein modification > phosphorylation > protein aspartate phosphatase superfamily
Identifier: 18.4.26
Parent bin: Protein modification > phosphorylation
Child terms with annotated genes: Protein modification > phosphorylation > protein aspartate phosphatase superfamily > FCP phosphatase families (62); Protein modification > phosphorylation > protein aspartate phosphatase superfamily > phosphatase (EYA) (2)
